Tetrahydrofolate biosynthesis in Parapedobacter indicus

Class: Cofactor biosynthesis. Proteins placed by automatic annotation (unreviewed entries).

Sub-pathway: 2-amino-4-hydroxy-6-hydroxymethyl-7,8-dihydropteridine diphosphate from 7,8-dihydroneopterin triphosphate
Step 3 of 4: dihydroneopterin aldolase (EC 4.1.2.25). Genes: SAMN05444682_10485 (A0A1I3IGW8)
  7,8-dihydroneopterin = 6-hydroxymethyl-7,8-dihydropterin + glycolaldehyde [RHEA:10540]

Sub-pathway: 7,8-dihydrofolate from 2-amino-4-hydroxy-6-hydroxymethyl-7,8-dihydropteridine diphosphate and 4-aminobenzoate
Step 1 of 2: dihydropteroate synthase (EC 2.5.1.15). Genes: SAMN05444682_101649 (A0A1I3DV36), SAMN05444682_106142 (A0A1I3LUM7)
  (7,8-dihydropterin-6-yl)methyl diphosphate + 4-aminobenzoate = 7,8-dihydropteroate + diphosphate [RHEA:19949]

Sub-pathway: 5,6,7,8-tetrahydrofolate from 7,8-dihydrofolate
Step 1 of 1: dihydrofolate reductase (EC 1.5.1.3). Genes: SAMN05444682_101561 (A0A1I3DNK8)
  (6S)-5,6,7,8-tetrahydrofolate + NADP(+) = 7,8-dihydrofolate + NADPH + H(+) [RHEA:15009]

Not placed at a step:
Other members. Genes: SAMN05444682_11474 (A0A1I3UC02)
